5-phospho-alpha-D-ribose 1-diphosphate biosynthesis in Duffyella gerundensis

Class: Metabolic intermediate biosynthesis. Proteins placed by automatic annotation (unreviewed entries).

Sub-pathway: 5-phospho-alpha-D-ribose 1-diphosphate from D-ribose 5-phosphate (route I)
Step 1 of 1: ribose-phosphate diphosphokinase (EC 2.7.6.1). Genes: prsA (EM595_1602, A0A0U5LND3)
  D-ribose 5-phosphate + ATP = 5-phospho-alpha-D-ribose 1-diphosphate + AMP + H(+) [RHEA:15609]

Sub-pathway: 5-phospho-alpha-D-ribose 1-diphosphate from D-ribose 5-phosphate (route II)
Step 3 of 3: ribose 1,5-bisphosphate phosphokinase (EC 2.7.4.23). Genes: phnN (EM595_2291, A0A0U5LQ60)
  alpha-D-ribose 1,5-bisphosphate + ATP = 5-phospho-alpha-D-ribose 1-diphosphate + ADP [RHEA:20109]

Not placed at a step:
Member: phosphopentomutase (EC 5.4.2.7). Genes: deoB (EM595_0637, A0A0U5KXJ7)
  alpha-D-ribose 1-phosphate = D-ribose 5-phosphate [RHEA:18793]
  2-deoxy-alpha-D-ribose 1-phosphate = 2-deoxy-D-ribose 5-phosphate [RHEA:27658]
